# Monobactam biosynthesis - Bacillus mycoides WSBC 10204
KEGG pathway bww00261
Organism: Bacillus mycoides WSBC 10204 (Prokaryotes > Bacteria > Bacilli > Bacillus)
Derived from the reference map by orthology, which does not show that the pathway is active here.
Class: Metabolism > Biosynthesis of other secondary metabolites

Monobactams are beta-lactam antibiotics containing a monocyclic beta-lactam nucleus, which is structurally different from penicillin and cephalosporin core structures with another fused ring. This diagram shows biosynthesis of nocardicin A, a naturally occurring monobactam, via the pentapeptide formed by condensation of L-4-hydroxyphenylglycine (L-pHPG), L-arginine and L-serine. Other naturally occurring monobactams are also shown but the biosynthetic pathway is not yet fully characterized. Sulfazecin and other 3-aminomonobactamic acid derivatives are derived from serine or threonine, and tabtoxinine-beta-lactam is a phytotoxin. Aztreonam, a synthetic monobactam originally isolated as SQ 26,180 from Chromobacterium violaceum, is the first clinically used monobactam.

## Reactions
L-4-Hydroxyphenylglycine + L-Arginine + L-Serine => Nocardicin G. 5 ATP + 3 L-4-Hydroxyphenylglycine + L-Arginine + L-Serine + H2O <=> 5 AMP + 5 Diphosphate + Nocardicin G + L-4-Hydroxyphenylglycyl-L-arginine (R10880). Catalysed by MbtH protein: pmxB (bwei_2662).
L-Aspartate => 4-Phospho-L-aspartate. ATP + L-Aspartate <=> ADP + 4-Phospho-L-aspartate (R00480, EC 2.7.2.4). Catalysed by aspartate kinase: dapG2 (bwei_1158), dapG1 (bwei_3213).
Sulfate => Adenylyl sulfate. ATP + Sulfate <=> Diphosphate + Adenylyl sulfate (R00529, EC 2.7.7.4). Catalysed by sulfate adenylyltransferase: sat (bwei_3575).
Pyruvate + L-Aspartate 4-semialdehyde => (2S,4S)-4-Hydroxy-2,3,4,5-tetrahydrodipicolinate. L-Aspartate 4-semialdehyde + Pyruvate <=> (2S,4S)-4-Hydroxy-2,3,4,5-tetrahydrodipicolinate + H2O (R10147, EC 4.3.3.7). Catalysed by 4-hydroxy-tetrahydrodipicolinate synthase: dapA1 (bwei_1159), dapA2 (bwei_2197).
(2S,4S)-4-Hydroxy-2,3,4,5-tetrahydrodipicolinate => 2,3,4,5-Tetrahydrodipicolinate. 2,3,4,5-Tetrahydrodipicolinate + NAD+ + H2O <=> (2S,4S)-4-Hydroxy-2,3,4,5-tetrahydrodipicolinate + NADH + H+ (R04198, EC 1.17.1.8). Catalysed by 4-hydroxy-tetrahydrodipicolinate reductase: dapB (bwei_3457).
(2S,4S)-4-Hydroxy-2,3,4,5-tetrahydrodipicolinate => 2,3,4,5-Tetrahydrodipicolinate. 2,3,4,5-Tetrahydrodipicolinate + NADP+ + H2O <=> (2S,4S)-4-Hydroxy-2,3,4,5-tetrahydrodipicolinate + NADPH + H+ (R04199, EC 1.17.1.8). Catalysed by 4-hydroxy-tetrahydrodipicolinate reductase: dapB.

## Other genes on the map
asd1 (bwei_1157): aspartate-semialdehyde dehydrogenase [K00133; EC 1.2.1.11]
asd2 (bwei_2603): aspartate-semialdehyde dehydrogenase [K00133; EC 1.2.1.11]
